AGORA2 Acetonema longum DSM 6540: Propanoate metabolism
Organism: Acetonema longum DSM 6540
7 reactions and 14 genes.

1. S Propane 1 2 diol dehydratase (12PPDSDH), EC 4.2.1.28
   (S)-propane-1,2-diol → H2O + Propanal  (cytosol)
   Genes: ALO_RS06480 or ALO_RS06470 or ALO_RS06475

2. Acetoacetyl Coenzyme A:Acetate Coa-Transferase (AACOAT), EC 6.2.1.16
   Acetoacetate + ATP + CoA → Acetoacetyl-CoA + AMP + Diphosphate  (cytosol)
   Genes: unknown gene and (ALO_RS00855 or ALO_RS03865 or ALO_RS00870 or ALO_RS00875 or ALO_RS00645)

3. Methylmalonyl-CoA mutase (MMM2r), EC 5.4.99.2
   Succinyl-CoA ⇌ (R)-methylmalonyl-CoA(5-)  (cytosol)
   Genes: ALO_RS14580 or ALO_RS19485

4. methylmalonyl-CoA epimerase (MME), EC 5.1.99.1
   (R)-methylmalonyl-CoA(5-) ⇌ (S)-methylmalonyl-CoA(5-)  (cytosol)
   Genes: ALO_RS14595

5. 2-Oxobutanoate formate lyase (OBTFL), EC 2.3.1.54
   2-Oxobutanoate + CoA → Formate + Propanoyl-CoA  (cytosol)
   Genes: ALO_RS12735 or ALO_RS12760

6. Phosphate acetyltransferase (PTA2), EC 2.3.1.8
   phosphate + Propanoyl-CoA → CoA + Propanoyl phosphate  (cytosol)

7. Propionate kinase (PPAKr), EC 2.7.2.1
   ADP + Propanoyl phosphate ⇌ ATP + Propionate  (cytosol)
   Genes: ALO_RS04055

Genes: ALO_RS06480, ALO_RS06470, ALO_RS06475, ALO_RS00855, ALO_RS03865, ALO_RS00870, ALO_RS00875, ALO_RS00645, ALO_RS14595, ALO_RS14580, ALO_RS19485, ALO_RS12735, ALO_RS12760, ALO_RS04055